Phosphonate and phosphinate metabolism in Lachnoclostridium sp. SNUG30386 / [Clostridium] sp. CAG:43 (metagenomic species pangenome msp_0346)
Subsystem of Gut microbiome atlas model msp_0346, a genome-scale metabolic model of Lachnoclostridium sp. SNUG30386 / [Clostridium] sp. CAG:43 (metagenomic species pangenome msp_0346). It holds 3 reactions.
The model file names no subsystems; reactions are grouped by the subsystem or pathway that their identifiers have in BiGG, VMH, KEGG or MetaCyc, so a group may be only a fragment of its pathway.

reaction | equation | compartment | EC | gene rule | PMID
rxn00462: Phosphoenolpyruvate 2,3-phosphonomutase | Phosphoenolpyruvate → H+ + 3-Phosphonopyruvate | cytosol | 5.4.2.9 | - | -
rxn02900: (2-Aminoethyl)phosphonate:pyruvate aminotransferase | Pyruvate + Ciliatine ⇌ L-Alanine + Phosphonoacetaldehyde | cytosol | 2.6.1.37 | - | -
rxn14043: acetyl-CoA:demethylphosphinothricin N-acetyltransferase | Acetyl-CoA + Demethylphosphinothricin ⇌ CoA + N-Adpt | cytosol | 2.3.1.-, 2.3.1.183 | - | -